A KEGG organism pathway
Organism: Acaryochloris marina (Prokaryotes > Bacteria > Cyanobacteriota > Acaryochloris)
Derived from the reference map by orthology, which does not show that the pathway is active here.

Reactions
- (Z)-But-2-ene-1,2,3-tricarboxylate <=> (2S,3R)-3-Hydroxybutane-1,2,3-tricarboxylate. (2S,3R)-3-Hydroxybutane-1,2,3-tricarboxylate <=> (Z)-But-2-ene-1,2,3-tricarboxylate + H2O (R04425, EC 4.2.1.99). Catalysed by aconitate hydratase 2 / 2-methylisocitrate dehydratase: acnB (AM1_1630).
- Propanoyl-CoA <=> Propionyladenylate. Propionyladenylate + CoA <=> AMP + Propanoyl-CoA (R00926, EC 6.2.1.1). Catalysed by acetyl-CoA synthetase: acsA (AM1_2748).
- Propionyladenylate <=> Propanoate. ATP + Propanoate <=> Diphosphate + Propionyladenylate (R01354, EC 6.2.1.1). Catalysed by acetyl-CoA synthetase: acsA.
- 2-Oxobutanoate <=> Propanoyl-CoA. 2-Oxobutanoate + CoA <=> Propanoyl-CoA + Formate (R06987, EC 2.3.1.54). Catalysed by formate C-acetyltransferase: pflB (AM1_0439).
- Enzyme N6-(dihydrolipoyl)lysine => Enzyme N6-(lipoyl)lysine. Enzyme N6-(dihydrolipoyl)lysine + NAD+ <=> Enzyme N6-(lipoyl)lysine + NADH + H+ (R07618, EC 1.8.1.4). Catalysed by dihydrolipoyl dehydrogenase: lpdA (AM1_4361).
- Propanoate <=> Propanoyl phosphate. ATP + Propanoate <=> ADP + Propanoyl phosphate (R01353, EC 2.7.2.1). Catalysed by acetate kinase: ackA (AM1_0445).
- Acetyl-CoA => Malonyl-CoA. ATP + Acetyl-CoA + HCO3- <=> ADP + Orthophosphate + Malonyl-CoA (R00742, EC 6.4.1.2). Catalysed by acetyl-CoA carboxylase, biotin carboxylase subunit: accC (AM1_2122); acetyl-CoA carboxylase carboxyl transferase subunit alpha: accA (AM1_5633); acetyl-CoA carboxylase carboxyl transferase subunit beta: accD (AM1_3882); acetyl-CoA carboxylase biotin carboxyl carrier protein: accB (AM1_3932).
- 2-Hydroxybutanoic acid <=> 2-Oxobutanoate. 2-Hydroxybutanoic acid + NAD+ <=> 2-Oxobutanoate + NADH + H+ (R01000, EC 1.1.1.27). Catalysed by L-lactate dehydrogenase: ldh (AM1_5026).

This pathway is Propanoate metabolism - Acaryochloris marina.
KEGG pathway amr00640
Class: Metabolism > Carbohydrate metabolism
